# Multi-process regulation > calcium-dependent signalling > SnRK2-interacting calcium sensor activities

Organism: Populus trichocarpa
Source: MapMan bin assignment (PLAZA 5.0)

Multi-process regulation > calcium-dependent signalling > SnRK2-interacting calcium sensor activities > SCS-clade calcium sensor (2):
- LOC7477856 (uncharacterized LOC7477856)
- LOC7494276 (uncharacterized LOC7494276)

Multi-process regulation > calcium-dependent signalling > SnRK2-interacting calcium sensor activities > SCSsister-clade calcium sensor (2):
LOC112323246 LOC18098963

Multi-process regulation > calcium-dependent signalling > SnRK2-interacting calcium sensor activities > SRC1-clade calcium sensor (10):
LOC127904982 LOC127904983 LOC18095005 LOC18096493 LOC18096494 LOC7458271 LOC7458272 LOC7468542 LOC7489870 Potri.002G218800

Multi-process regulation > calcium-dependent signalling > SnRK2-interacting calcium sensor activities > SRC2-clade calcium sensor (11):
- LOC127904982 (uncharacterized LOC127904982)
- LOC127904983 (uncharacterized LOC127904983)
- LOC18095005 (uncharacterized LOC18095005)
- LOC18096493 (uncharacterized LOC18096493)
- LOC18096494 (uncharacterized LOC18096494)
- LOC18098935 (uncharacterized LOC18098935)
- LOC7458271 (uncharacterized LOC7458271)
- LOC7458272 (uncharacterized LOC7458272)
- LOC7468542 (uncharacterized LOC7468542)
- LOC7489870 (uncharacterized LOC7489870)
- Potri.002G218800

Identifier: 27.7.3
Parent bin: Multi-process regulation > calcium-dependent signalling
Child terms with annotated genes: Multi-process regulation > calcium-dependent signalling > SnRK2-interacting calcium sensor activities > SCS-clade calcium sensor (2); Multi-process regulation > calcium-dependent signalling > SnRK2-interacting calcium sensor activities > SCSsister-clade calcium sensor (2); Multi-process regulation > calcium-dependent signalling > SnRK2-interacting calcium sensor activities > SRC1-clade calcium sensor (10); Multi-process regulation > calcium-dependent signalling > SnRK2-interacting calcium sensor activities > SRC2-clade calcium sensor (11)
